EMBL GEMs Sulfuricurvum kujiense DSM 16994: Lysine biosynthesis
Organism: Sulfuricurvum kujiense DSM 16994
3 reactions and 2 genes.
The model file names no subsystems; reactions are grouped by the subsystem or pathway that their identifiers have in BiGG, VMH, KEGG or MetaCyc, so a group may be only a fragment of its pathway.

- Acetyl-CoA + H2O + 2,3,4,5-Tetrahydrodipicolinate -> CoA + N-Acetyl-L-2-amino-6-oxopimelate in the cytosol. L-2,3,4,5-tetrahydrodipicolinate N2-acetyltransferase (EC 2.3.1.89), encoded by WP_013461252.1.
- L-Glutamate + N-Acetyl-L-2-amino-6-oxopimelate <-> 2-Oxoglutarate + N6-Acetyl-LL-2,6-diaminoheptanedioate in the cytosol. E N-acetyl-L,L-diaminopimelate aminotransferase (EC 2.6.1.-), encoded by WP_013450014.1.
- H2O + N6-Acetyl-LL-2,6-diaminoheptanedioate <-> LL-2,6-Diaminoheptanedioate + Acetate in the cytosol. N-acetyl-L,L-diaminopimelate deacetylase (EC 3.5.1.47), no gene assigned.